Organism: Miscanthus sinensis
Source: MapMan bin assignment (PLAZA 5.0)

Component mtRPL1 (2):
Misin19G155100, Misin18G160400

Component mtRPL10 or psRPL10 (4):
Misin01G391900, Misin02G387700, Misin17G027000, MisinT421600

Component mtRPL11 (4):
Misin14G050100, Misin01G207600, Misin15G017400, MisinT295000

Component mtRPL13 (2):
Misin05G357500, Misin06G358100

Component mtRPL14 (2):
Misin15G189200 Misin15G187300

Component mtRPL15 (2):
Misin05G135500, Misin06G122100

Component mtRPL16 (1):
Misin13G053600

Component mtRPL17 (3):
Misin08G283900, Misin06G317100, Misin07G493500

Component mtRPL18 (4):
Misin02G107200, Misin12G023800, Misin12G009200, Misin01G119100

Component mtRPL19 (2):
Misin07G212300 Misin13G007100

Component mtRPL20 (4):
Misin16G204200 Misin06G256900 Misin17G209700 Misin05G245200

Component mtRPL2-N-terminal (2):
Misin18G253600, Misin19G239800

Component mtRPL21 (1):
Misin16G232100

Component mtRPL22 (2):
Misin03G063300, MisinT305000

Component mtRPL23 (2):
MisinT339700, Misin06G016200

Component mtRPL24 (5):
Misin07G423100, Misin09G015000, Misin09G015400, Misin10G013600, Misin15G008400

Component mtRPL27 (2):
Misin13G056600, Misin07G134900

Component mtRPL28 (2):
Misin03G288000, Misin04G312600

Component mtRPL29 (2):
Misin18G011800, Misin19G017900

Component mtRPL30 (2):
Misin01G024500, Misin02G016100

Component mtRPL33 (2):
Misin17G202200, Misin16G198600

Component mtRPL36 (2):
Misin01G033000 Misin02G019500

Component mtRPL2-C-terminal (3):
Misin18G253600, Misin19G239800, MisinT231200

Component mtRPL3 (3):
Misin01G194200, Misin06G091700, Misin05G111900

Component mtRPL4 (3):
Misin12G060600, Misin11G057000, Misin01G043100

Component mtRPL5 (3):
Misin03G020000, Misin04G043300, Misin14G045300

Component mtRPL6 (5):
Misin05G207700, Misin05G207800, Misin06G195900, Misin07G438200, Misin08G235400

Component mtRPL7/L12 (8):
Misin01G090500, Misin02G079600, Misin03G339300, Misin04G363500, Misin07G081000, Misin08G091400, Misin16G235500, Misin17G233200

Component mtRPL9 (2):
Misin13G145000, Misin07G218100

MapMan bin: Protein biosynthesis > organelle machinery > mitochondrial ribosome > large ribosomal subunit proteome
Identifier: 17.7.1.1
Parent bin: Protein biosynthesis > organelle machinery > mitochondrial ribosome
Child terms with annotated genes: Protein biosynthesis > organelle machinery > mitochondrial ribosome > large ribosomal subunit proteome > component mtRPL1 (2); Protein biosynthesis > organelle machinery > mitochondrial ribosome > large ribosomal subunit proteome > component mtRPL10 or psRPL10 (4); Protein biosynthesis > organelle machinery > mitochondrial ribosome > large ribosomal subunit proteome > component mtRPL11 (4); Protein biosynthesis > organelle machinery > mitochondrial ribosome > large ribosomal subunit proteome > component mtRPL13 (2); Protein biosynthesis > organelle machinery > mitochondrial ribosome > large ribosomal subunit proteome > component mtRPL14 (2); Protein biosynthesis > organelle machinery > mitochondrial ribosome > large ribosomal subunit proteome > component mtRPL15 (2); Protein biosynthesis > organelle machinery > mitochondrial ribosome > large ribosomal subunit proteome > component mtRPL16 (1); Protein biosynthesis > organelle machinery > mitochondrial ribosome > large ribosomal subunit proteome > component mtRPL17 (3); Protein biosynthesis > organelle machinery > mitochondrial ribosome > large ribosomal subunit proteome > component mtRPL18 (4); Protein biosynthesis > organelle machinery > mitochondrial ribosome > large ribosomal subunit proteome > component mtRPL19 (2); Protein biosynthesis > organelle machinery > mitochondrial ribosome > large ribosomal subunit proteome > component mtRPL20 (4); Protein biosynthesis > organelle machinery > mitochondrial ribosome > large ribosomal subunit proteome > component mtRPL2-N-terminal (2); Protein biosynthesis > organelle machinery > mitochondrial ribosome > large ribosomal subunit proteome > component mtRPL21 (1); Protein biosynthesis > organelle machinery > mitochondrial ribosome > large ribosomal subunit proteome > component mtRPL22 (2); Protein biosynthesis > organelle machinery > mitochondrial ribosome > large ribosomal subunit proteome > component mtRPL23 (2); Protein biosynthesis > organelle machinery > mitochondrial ribosome > large ribosomal subunit proteome > component mtRPL24 (5); Protein biosynthesis > organelle machinery > mitochondrial ribosome > large ribosomal subunit proteome > component mtRPL27 (2); Protein biosynthesis > organelle machinery > mitochondrial ribosome > large ribosomal subunit proteome > component mtRPL28 (2); Protein biosynthesis > organelle machinery > mitochondrial ribosome > large ribosomal subunit proteome > component mtRPL29 (2); Protein biosynthesis > organelle machinery > mitochondrial ribosome > large ribosomal subunit proteome > component mtRPL30 (2); Protein biosynthesis > organelle machinery > mitochondrial ribosome > large ribosomal subunit proteome > component mtRPL33 (2); Protein biosynthesis > organelle machinery > mitochondrial ribosome > large ribosomal subunit proteome > component mtRPL36 (2); Protein biosynthesis > organelle machinery > mitochondrial ribosome > large ribosomal subunit proteome > component mtRPL2-C-terminal (3); Protein biosynthesis > organelle machinery > mitochondrial ribosome > large ribosomal subunit proteome > component mtRPL3 (3); Protein biosynthesis > organelle machinery > mitochondrial ribosome > large ribosomal subunit proteome > component mtRPL4 (3); Protein biosynthesis > organelle machinery > mitochondrial ribosome > large ribosomal subunit proteome > component mtRPL5 (3); Protein biosynthesis > organelle machinery > mitochondrial ribosome > large ribosomal subunit proteome > component mtRPL6 (5); Protein biosynthesis > organelle machinery > mitochondrial ribosome > large ribosomal subunit proteome > component mtRPL7/L12 (8); Protein biosynthesis > organelle machinery > mitochondrial ribosome > large ribosomal subunit proteome > component mtRPL9 (2)
